Alpha-ribazole biosynthesis in Roseivivax halodurans JCM 10272

Class: Nucleoside biosynthesis. Proteins placed by automatic annotation (unreviewed entries).

Sub-pathway: alpha-ribazole from 5,6-dimethylbenzimidazole
Step 1 of 2: nicotinate-nucleotide--dimethylbenzimidazole phosphoribosyltransferase (EC 2.4.2.21). Genes: cobT (OCH239_08960, X7EEY3)
  5,6-dimethylbenzimidazole + nicotinate beta-D-ribonucleotide = alpha-ribazole 5'-phosphate + nicotinate + H(+) [RHEA:11196]
